MapMan bin: Nutrient uptake > metal homeostasis > copper > uptake transport
Species: Brachypodium distachyon
Database: MapMan bin assignment (PLAZA 5.0)
Identifier: 25.4.3.2
Parent bin: Nutrient uptake > metal homeostasis > copper
Child terms with annotated genes: Nutrient uptake > metal homeostasis > copper > uptake transport > copper transporter (COPT) (5); Nutrient uptake > metal homeostasis > copper > uptake transport > copper chaperone (CCH) (2)

Nutrient uptake > metal homeostasis > copper > uptake transport > copper transporter (COPT) (5):
LOC100831592 LOC100826601 LOC100842041 LOC100829673 LOC100826916

Nutrient uptake > metal homeostasis > copper > uptake transport > copper chaperone (CCH) (2):
- LOC100823139 (copper transport protein ATX1)
- LOC100843688 (copper transport protein ATX1)
